A KEGG organism pathway
Organism: Paenibacillus urinalis (Prokaryotes > Bacteria > Bacilli > Paenibacillus)
Derived from the reference map by orthology, which does not show that the pathway is active here.

## Reactions
* 3-Oxopropanoate => Acetyl-CoA. 3-Oxopropanoate + CoA + NAD+ <=> Acetyl-CoA + CO2 + NADH + H+ (R00705, EC 1.2.1.18, 1.2.1.27). Catalysed by malonate-semialdehyde dehydrogenase (acetylating) / methylmalonate-semialdehyde dehydrogenase: PUW25_14920.
* 3-Oxopropanoate => Acetyl-CoA. 3-Oxopropanoate + CoA + NADP+ <=> Acetyl-CoA + CO2 + NADPH + H+ (R00706, EC 1.2.1.18). Catalysed by malonate-semialdehyde dehydrogenase (acetylating) / methylmalonate-semialdehyde dehydrogenase: PUW25_14920.
* Oxaloacetate + Propanoyl-CoA <=> 2-Methylcitrate. 2-Methylcitrate + CoA <=> Propanoyl-CoA + Oxaloacetate + H2O (R00931, EC 2.3.3.5). Catalysed by 2-methylcitrate synthase: citZ (PUW25_08125).
* (Z)-But-2-ene-1,2,3-tricarboxylate <=> (2S,3R)-3-Hydroxybutane-1,2,3-tricarboxylate. (2S,3R)-3-Hydroxybutane-1,2,3-tricarboxylate <=> (Z)-But-2-ene-1,2,3-tricarboxylate + H2O (R04425, EC 4.2.1.99). Catalysed by aconitate hydratase A / 2-methylisocitrate dehydratase: acnA (PUW25_03020).
* Propanoyl-CoA <=> Propionyladenylate. Propionyladenylate + CoA <=> AMP + Propanoyl-CoA (R00926, EC 6.2.1.1). Catalysed by acetyl-CoA synthetase: PUW25_04770, acsA (PUW25_18115).
* Propionyladenylate <=> Propanoate. ATP + Propanoate <=> Diphosphate + Propionyladenylate (R01354, EC 6.2.1.1). Catalysed by acetyl-CoA synthetase: PUW25_04770, acsA.
* Propanoyl phosphate <=> Propanoyl-CoA. Propanoyl-CoA + Orthophosphate <=> Propanoyl phosphate + CoA (R00921, EC 2.3.1.8). Catalysed by putative phosphotransacetylase: PUW25_09950.
* 2-Oxobutanoate <=> Propanoyl-CoA. 2-Oxobutanoate + CoA <=> Propanoyl-CoA + Formate (R06987, EC 2.3.1.54). Catalysed by formate C-acetyltransferase: pflB (PUW25_17565).
* Thiamin diphosphate + 2-Oxobutanoate => 2-(alpha-Hydroxypropyl)thiamine diphosphate. 2-Oxobutanoate + Thiamin diphosphate <=> 2-(alpha-Hydroxypropyl)thiamine diphosphate + CO2 (R10996, EC 1.2.4.4). Catalysed by 2-oxoisovalerate dehydrogenase E1 component subunit alpha: PUW25_17280; 2-oxoisovalerate dehydrogenase E1 component subunit beta: PUW25_17275.
* 2-(alpha-Hydroxypropyl)thiamine diphosphate + Enzyme N6-(lipoyl)lysine <=> Enzyme N6-(S-propyldihydrolipoyl)lysine + Thiamin diphosphate (R10997, EC 1.2.4.4). Catalysed by 2-oxoisovalerate dehydrogenase E1 component subunit alpha: PUW25_17280; 2-oxoisovalerate dehydrogenase E1 component subunit beta: PUW25_17275.
* Enzyme N6-(S-propyldihydrolipoyl)lysine => Enzyme N6-(dihydrolipoyl)lysine + Propanoyl-CoA. Propanoyl-CoA + Enzyme N6-(dihydrolipoyl)lysine <=> CoA + Enzyme N6-(S-propyldihydrolipoyl)lysine (R10998, EC 2.3.1.168). Catalysed by 2-oxoisovalerate dehydrogenase E2 component (dihydrolipoyl transacylase): PUW25_17270.
* Enzyme N6-(dihydrolipoyl)lysine => Enzyme N6-(lipoyl)lysine. Enzyme N6-(dihydrolipoyl)lysine + NAD+ <=> Enzyme N6-(lipoyl)lysine + NADH + H+ (R07618, EC 1.8.1.4). Catalysed by dihydrolipoyl dehydrogenase: lpdA (PUW25_16070), lpdA (PUW25_17285).
* Propanoate <=> Propanoyl phosphate. ATP + Propanoate <=> ADP + Propanoyl phosphate (R01353, EC 2.7.2.1). Catalysed by acetate kinase: PUW25_16670.
* Propenoyl-CoA => Propanoyl-CoA. Propanoyl-CoA + NADP+ <=> Propenoyl-CoA + NADPH + H+ (R00919, EC 1.3.1.-). Catalysed by acrylyl-CoA reductase (NADPH): PUW25_09985.
* Acetyl-CoA => Malonyl-CoA. ATP + Acetyl-CoA + HCO3- <=> ADP + Orthophosphate + Malonyl-CoA (R00742, EC 6.4.1.2). Catalysed by acetyl-CoA carboxylase, biotin carboxylase subunit: accC (PUW25_17390); acetyl-CoA carboxylase carboxyl transferase subunit alpha: PUW25_08105; acetyl-CoA carboxylase carboxyl transferase subunit beta: accD (PUW25_08100); acetyl-CoA carboxylase biotin carboxyl carrier protein: accB (PUW25_17395).
* (S)-Methylmalonate semialdehyde => Propanoyl-CoA. (S)-Methylmalonate semialdehyde + CoA + NAD+ <=> Propanoyl-CoA + CO2 + NADH + H+ (R00935, EC 1.2.1.27). Catalysed by malonate-semialdehyde dehydrogenase (acetylating) / methylmalonate-semialdehyde dehydrogenase: PUW25_14920.
* Succinate <=> Succinyl-CoA. ATP + Succinate + CoA <=> ADP + Orthophosphate + Succinyl-CoA (R00405, EC 6.2.1.5). Catalysed by succinyl-CoA synthetase alpha subunit: sucD (PUW25_09490); succinyl-CoA synthetase beta subunit: sucC (PUW25_09485).
* 2-Hydroxybutanoic acid <=> 2-Oxobutanoate. 2-Hydroxybutanoic acid + NAD+ <=> 2-Oxobutanoate + NADH + H+ (R01000, EC 1.1.1.27). Catalysed by L-lactate dehydrogenase: PUW25_01940, PUW25_14005.
* Glycerone phosphate => Methylglyoxal. Glycerone phosphate <=> Methylglyoxal + Orthophosphate (R01016, EC 4.2.3.3). Catalysed by methylglyoxal synthase: PUW25_16745.
* (S)-Lactaldehyde <=> Methylglyoxal. (S)-Lactaldehyde + NADP+ <=> Methylglyoxal + NADPH + H+ (R02260, EC 1.1.1.283). Catalysed by methylglyoxal/glyoxal reductase: PUW25_23060, PUW25_24465.

## Compounds on the reference map, across all species
Acetyl-CoA; Succinate; Thiamin diphosphate; Malonyl-CoA; Succinyl-CoA; beta-Alanine; Propanoyl-CoA; 2-Oxobutanoate; Glycerone phosphate; Propanoate; (S)-Lactate; 3-Oxopropanoate; (S)-Lactaldehyde; Propanal; Acrylic acid; Methylglyoxal; Propane-1,2-diol; (S)-Methylmalonyl-CoA; Propynoate; Lactoyl-CoA; Propenoyl-CoA; 3-Hydroxypropanoate; (R)-Methylmalonyl-CoA; Methylmalonate; 2-Methylcitrate; beta-Alanyl-CoA; Propanoyl phosphate; (Z)-But-2-ene-1,2,3-tricarboxylate; (2S,3R)-3-Hydroxybutane-1,2,3-tricarboxylate; Hydroxyacetone; 3-Hydroxypropionyl-CoA; Propane-1-ol; Propionyladenylate; 2-Hydroxybutanoic acid; 3-Oxopropionyl-CoA; (S)-Methylmalonate semialdehyde; Enzyme N6-(lipoyl)lysine; Enzyme N6-(dihydrolipoyl)lysine; 2-(alpha-Hydroxypropyl)thiamine diphosphate; Enzyme N6-(S-propyldihydrolipoyl)lysine; 2-Methyl-trans-aconitate

This pathway is Propanoate metabolism - Paenibacillus urinalis.
KEGG pathway pui00640
Class: Metabolism > Carbohydrate metabolism

## Related pathways
* Glycolysis / Gluconeogenesis; Citrate cycle (TCA cycle); Glycine, serine and threonine metabolism; Cysteine and methionine metabolism; Valine, leucine and isoleucine degradation; beta-Alanine metabolism; Pyruvate metabolism; C5-Branched dibasic acid metabolism; Pantothenate and CoA biosynthesis
